AMP biosynthesis via de novo pathway in Streptococcus cuniculipharyngis

Class: Purine metabolism. Proteins placed by automatic annotation (unreviewed entries).

Sub-pathway: AMP from IMP
Step 1 of 2: adenylosuccinate synthase (EC 6.3.4.4). Genes: purA (FRX57_05695, A0A5C5SD70)
  IMP + L-aspartate + GTP = N(6)-(1,2-dicarboxyethyl)-AMP + GDP + phosphate + 2 H(+) [RHEA:15753]
Step 2 of 2: adenylosuccinate lyase (EC 4.3.2.2). Genes: purB (FRX57_03700, A0A5C5SBV8)
  (2S)-2-[5-amino-1-(5-phospho-beta-D-ribosyl)imidazole-4-carboxamido]succinate = 5-amino-1-(5-phospho-beta-D-ribosyl)imidazole-4-carboxamide + fumarate [RHEA:23920]
  N(6)-(1,2-dicarboxyethyl)-AMP = fumarate + AMP [RHEA:16853]
